CA1P biosynthesis

Organism: Cannabis sativa Purple Kush
Source: Csativa_pkCyc enzyme list, placed on PMN pathways by enzyme name (computationally predicted pathway/genome database)

Identifier: PWYQT-4433
Synonyms: 2-carboxy-D-arabinitol 1-phosphate biosynthesis
Pathway class: Sugar Derivative Biosynthesis

Summary (from the reference record of this pathway):
General Information: 2-carboxy-D-arabinitol 1-phosphate (CA1P) limits photosynthetic CO2 assimilation at low light because it is a potent, naturally occurring inhibitor of Rubisco (ribulose-1,5-bisphosphate carboxylase/oxygenase; see Calvin-Benson-Bassham cycle). Indeed, Rubisco is only active when an essential lysine residue within the large subunit is carbamylated with CO2 followed by coordination of Mg2+ to form a ternary complex at the catalytic site [PMID 11848907]. CA1P is a naturally occurring analogue of the transition-state of the carboxylase reaction. Its tight binding to the active site of carbamylated Rubisco inhibits the enzyme's catalytic activity [PMID 16593807]. CA1P is important in the diurnal regulation of photosynthesis, particularly during periods of low irradiance or darkness. On transition from dark to light, Rubisco activase promotes the release of CA1P from the catalytic site of Rubisco, and free CA1P is rendered noninhibitory by the action of a light-activated CA1P-phosphatase. CA1P has been shown to be synthesized in a variety of plant species including Arabidopsis thaliana [PMID 16668153] but its biosynthetic pathway has only been determined by radiotracer experiments [PMID 16669073, 11917127] and no enzymes of this biosynthetic process have been characterized.

Reaction steps:
1. β-D-fructofuranose 1,6-bisphosphate => hamamelose-2^1,5-bisphosphate (RXNQT-4146)
   no enzyme is linked to this step in the database
2. hamamelose-2^1,5-bisphosphate + 2 H2O => hamamelose + 2 phosphate (RXNQT-4147)
   no enzyme is linked to this step in the database
3. hamamelose => 2-carboxy-D-arabinitol (RXNQT-4148)
   no enzyme is linked to this step in the database
4. H2O + 2-carboxy-D-arabinitol 1-phosphate => phosphate + 2-carboxy-D-arabinitol (EC 3.1.3.63; 2-CARBOXY-D-ARABINITOL-1-PHOSPHATASE-RXN)
   enzyme: 2-carboxy-D-arabinitol-1-phosphatase, encoded by PK28004.1

Genes (1): PK28004.1
